DNA replication in Propioniciclava coleopterorum

Class: Genetic information processing. Proteins placed by automatic annotation (unreviewed entries).

Member: ribonucleoside-diphosphate reductase (EC 1.17.4.1). Genes: nrdF (G7070_10420, A0A6G7Y6T1), nrdE (G7070_10425, A0A6G7Y716)
  a 2'-deoxyribonucleoside 5'-diphosphate + [thioredoxin]-disulfide + H2O = a ribonucleoside 5'-diphosphate + [thioredoxin]-dithiol [RHEA:23252]
